Pathway: Nucleotide excision repair - Shewanella aegiceratis
KEGG pathway saeg03420
Organism: Shewanella aegiceratis (Prokaryotes > Bacteria > other Gammaproteobacteria > Shewanella)
The steps and any description are KEGG's general ones. This genome's genes are matched to them by orthology.
Class: Genetic Information Processing > Replication and repair

Genes:
* mfd (K0H80_08300): transcription-repair coupling factor [K03723; EC 5.6.2.4]
* uvrA (K0H80_02685): excinuclease ABC subunit UvrA [K03701]
* uvrB (K0H80_10495): excinuclease ABC subunit UvrB [K03702]
* uvrC (K0H80_09265): excinuclease ABC subunit UvrC [K03703]
* uvrD (K0H80_17275): DNA helicase II [K03657; EC 5.6.2.4]
* polA (K0H80_19005): DNA polymerase I [K02335; EC 2.7.7.7]
* ligA (K0H80_12145): NAD-dependent DNA ligase LigA [K01972; EC 6.5.1.2]
